Organism: Mobiluncus curtisii ATCC 43063. Proteins placed by automatic annotation (unreviewed entries).

Member: tRNA-guanosine(34) preQ1 transglycosylase (EC 2.4.2.29). Genes: tgt (HMPREF0573_11533, D6ZGU4)
  7-aminomethyl-7-carbaguanine + guanosine(34) in tRNA = 7-aminomethyl-7-carbaguanosine(34) in tRNA + guanine [RHEA:24104]

Pathway: tRNA-queuosine biosynthesis (trna modification) in Mobiluncus curtisii ATCC 43063.
